Butanoate metabolism - Nitrosomonas sp. AL212
KEGG pathway nit00650
Organism: Nitrosomonas sp. AL212 (Prokaryotes > Bacteria > Betaproteobacteria > Nitrosomonas)
Genes are placed on KEGG's reference pathway by orthology. The organism may not use every step.
Class: Metabolism > Carbohydrate metabolism

Reactions
- Acetyl-CoA <=> Acetoacetyl-CoA. 2 Acetyl-CoA <=> CoA + Acetoacetyl-CoA (R00238, EC 2.3.1.9). Catalysed by acetyl-CoA C-acetyltransferase: NAL212_0503.
- Succinate semialdehyde => Succinate. Succinate semialdehyde + NAD+ + H2O <=> Succinate + NADH + H+ (R00713, EC 1.2.1.16). Catalysed by succinate-semialdehyde dehydrogenase / glutarate-semialdehyde dehydrogenase: NAL212_2796, NAL212_2953.
- Succinate semialdehyde => Succinate. Succinate semialdehyde + NADP+ + H2O <=> Succinate + NADPH + H+ (R00714, EC 1.2.1.16, 1.2.1.79). Catalysed by succinate-semialdehyde dehydrogenase / glutarate-semialdehyde dehydrogenase: NAL212_2796, NAL212_2953.
- Succinate <=> Fumarate. Quinone + Succinate <=> Hydroquinone + Fumarate (R02164, EC 1.3.5.1). Catalysed by succinate dehydrogenase flavoprotein subunit: NAL212_2000; succinate dehydrogenase iron-sulfur subunit: NAL212_1785; succinate dehydrogenase cytochrome b subunit: NAL212_2002; succinate dehydrogenase membrane anchor subunit: NAL212_2001.
- Pyruvate => (S)-2-Acetolactate. (S)-2-Acetolactate + CO2 <=> 2 Pyruvate (R00226, EC 2.2.1.6). Catalysed by acetolactate synthase I/II/III large subunit: NAL212_2185; acetolactate synthase I/III small subunit: NAL212_2184.
- (S)-3-Hydroxybutanoyl-CoA <=> Acetoacetyl-CoA. (S)-3-Hydroxybutanoyl-CoA + NAD+ <=> Acetoacetyl-CoA + NADH + H+ (R01975, EC 1.1.1.35). Catalysed by 3-hydroxyacyl-CoA dehydrogenase: NAL212_1991.
